L-lysine degradation via saccharopine pathway in Leptospira gomenensis

Class: Amino-acid degradation. Proteins placed by automatic annotation (unreviewed entries).

Sub-pathway: glutaryl-CoA from L-lysine
Step 6 of 6: dihydrolipoyllysine-residue succinyltransferase (EC 2.3.1.61). Genes: odhB (EHQ17_13340, A0A5F1YTB6)
  N(6)-[(R)-dihydrolipoyl]-L-lysyl-[protein] + succinyl-CoA = N(6)-[(R)-S(8)-succinyldihydrolipoyl]-L-lysyl-[protein] + CoA [RHEA:15213]
